Organism: Medicago truncatula
Source: MapMan bin assignment (PLAZA 5.0)

Genes assigned to this bin (3):
- Medtr5g015830
- Medtr4g095670
- Medtr4g095400

MapMan bin: Protein modification > phosphorylation > CMGC protein kinase superfamily > CK-II protein kinase heterodimer > catalytic subunit alpha
Identifier: 18.4.3.9.1
Parent bin: Protein modification > phosphorylation > CMGC protein kinase superfamily > CK-II protein kinase heterodimer
